Organism: Daucus carota
Source: MapMan bin assignment (PLAZA 5.0)

Genes assigned to this bin (1):
- DCAR_010138

MapMan bin: Vesicle trafficking > post-Golgi trafficking > clathrin coated vesicle (CCV) machinery > AP-4 vacuole cargo adaptor complex > medium subunit mu (AP4M)
Identifier: 22.3.1.5.3
Parent bin: Vesicle trafficking > post-Golgi trafficking > clathrin coated vesicle (CCV) machinery > AP-4 vacuole cargo adaptor complex
